pyruvate fermentation to ethanol II

Organism: Ananas comosus
Source: PineappleCyc enzyme list, placed on PMN pathways by enzyme name (computationally predicted pathway/genome database)

Identifier: PWY-5486
Synonyms: pyruvic acid fermentation to ethanol II
Pathway class: Pyruvate Fermentation to Ethanol
Linked pathways: pyruvate -> chitin deacetylation
Evidence in the reference record: computational

Summary (from the reference record of this pathway):
Plants need to be able to survive under low oxygen conditions, for example, during flooding. In order to be able to maintain glycolysis under these conditions, they need to regenerate NAD+ through fermentation. There is evidence for the presence of the two enzymes required for the conversion of pyruvate to ethanol via an acetaldehyde intermediate in Arabidopsis [PMID 12857811]. In general, this is a common natural pathway that is also used for the generation of alcoholic beverages and breads. The enzyme pyruvate decarboxylase (PDC) catalyzes the key step of this pathway. This enzyme is common in higher plants and fungi, but is rare in prokaryotes, and completely absent in animals[PMID 9655927]. The only prokaryotes in which PDC activity has been confirmed (as of 2007) are Zymomonas mobilis, Sarcina ventriculi, Clostridium botulinum, Acetobacter species and Erwinia amylovora. While the pathway in mostly known for its occurence in yeast, it is also common in higher plants upon conditions of oxygen deprivation caused by flooding (see sucrose degradation II (sucrose synthase)). General Background This pathway describes a fermentation of pyruvate to ethanol, a common natural pathway that is also used for the generation of alcoholic beverages and breads. The enzyme ENZRXN-12106 (PDC) catalyzes the key step of this pathway. This enzyme is common in higher plants and fungi, but is rare in prokaryotes, and completely absent in animals [PMID 9655927]. The only prokaryotes in which PDC activity has been confirmed (as of 2007) are Zymomonas mobilis, Clostridium ventriculi, Clostridium botulinum, Acetobacter species and Erwinia amylovora. While the pathway in mostly known for its occurence in yeast, it is also common in higher plants upon conditions of oxygen deprivation caused by flooding (see sucrose degradation II (sucrose synthase)).

Steps:
1. H+ + pyruvate => acetaldehyde + CO2 (EC 4.1.1.1; RXN-6161)
   no enzyme is linked to this step in the database
2. acetaldehyde + NADH + H+ <=> ethanol + NAD+ (EC 1.1.1.1; ALCOHOL-DEHYDROG-RXN)
   enzyme: alcohol dehydrogenase, encoded by Aco010154, Aco004063, Aco016362, Aco027720, Aco003321, Aco027991, Aco009552, Aco006905, Aco007945, Aco025869

Genes (10): Aco010154, Aco004063, Aco016362, Aco027720, Aco003321, Aco027991, Aco009552, Aco006905, Aco007945, Aco025869
